Pyruvate Decarboxylation to Acetyl-CoA (SMP0310237, PW315894)

Organism: Providencia stuartii ATCC 25827
Category: Metabolite Pathway / Metabolic
Propagated by homology from SMP0002095

Description
The multi-enzyme complex catalyze three reactions that constitute a cycle, which is an essential source of acetyl-CoA. Pyruvate dehydrogenase E1 and dihydrolipoyllysine-residue acetyltransferase catalyzes pyruvic acid to acetyl-CoA and CO2. Acetyl-CoA is required for the TCA cycle. Lipoamide dehydrogenase reduces NAD+ to NADH.

Reactions among these elements
1. Pyruvic acid + a [pyruvate dehydrogenase E2 protein] N6-lipoyl-L-lysine + Hydrogen Ion => a [pyruvate dehydrogenase E2 protein] N6-S-acetyldihydrolipoyl-L-lysine + Carbon dioxide; catalysed by pyruvate dehydrogenase
2. NAD + Coenzyme A + Pyruvic acid => Acetyl-CoA + Carbon dioxide + NADH

Proteins
Transketolase; Dihydrolipoyllysine-residue succinyltransferase component of 2-oxoglutarate dehydrogenase complex; Soluble pyridine nucleotide transhydrogenase; Pyruvate dehydrogenase

Genes in the diagram
tkt, sucB, sthA

Compounds and other labels in the diagram
a [pyruvate dehydrogenase E2 protein] N6-dihydrolipoyl-L-lysine; a [pyruvate dehydrogenase E2 protein] N6-lipoyl-L-lysine; a [pyruvate dehydrogenase E2 protein] N6-S-acetyldihydrolipoyl-L-lysine; Acetyl-CoA; Carbon dioxide; Coenzyme A; Hydrogen Ion; NAD; NADH; Pyruvic acid